L-serine biosynthesis in Tepidiforma thermophila

Class: Amino-acid biosynthesis. Proteins placed by automatic annotation (unreviewed entries).

Sub-pathway: L-serine from 3-phospho-D-glycerate
Step 1 of 3: phosphoglycerate dehydrogenase (EC 1.1.1.95); 2-oxoglutarate reductase (EC 1.1.1.399). Genes: A9A59_1635 (A0A2A9HH09)
  (2R)-3-phosphoglycerate + NAD(+) = 3-phosphooxypyruvate + NADH + H(+) [RHEA:12641]
  (R)-2-hydroxyglutarate + NAD(+) = 2-oxoglutarate + NADH + H(+) [RHEA:49612]
